Chorismate biosynthesis in Thermomonas hydrothermalis

Class: Metabolic intermediate biosynthesis. Proteins placed by automatic annotation (unreviewed entries).

Sub-pathway: chorismate from D-erythrose 4-phosphate and phosphoenolpyruvate
Step 2 of 7: 3-dehydroquinate synthase (EC 4.2.3.4). Genes: aroB (SAMN02745204_02018, A0A1M4ZSH5)
  7-phospho-2-dehydro-3-deoxy-D-arabino-heptonate = 3-dehydroquinate + phosphate [RHEA:21968]
Step 3 of 7: 3-dehydroquinate dehydratase (EC 4.2.1.10). Genes: aroQ (SAMN02745204_01082, A0A1M4W4M4)
  3-dehydroquinate = 3-dehydroshikimate + H2O [RHEA:21096]
Step 4 of 7: shikimate dehydrogenase (NADP(+)) (EC 1.1.1.25). Genes: aroE (SAMN02745204_00466, A0A1M4TLR8)
  shikimate + NADP(+) = 3-dehydroshikimate + NADPH + H(+) [RHEA:17737]
Step 5 of 7: shikimate kinase (EC 2.7.1.71). Genes: aroK (SAMN02745204_02019, A0A1M4ZRV6)
  shikimate + ATP = 3-phosphoshikimate + ADP + H(+) [RHEA:13121]
Step 6 of 7: 3-phosphoshikimate 1-carboxyvinyltransferase (EC 2.5.1.19). Genes: aroA (SAMN02745204_00627, A0A1M4U9F4)
  3-phosphoshikimate + phosphoenolpyruvate = 5-O-(1-carboxyvinyl)-3-phosphoshikimate + phosphate [RHEA:21256]
Step 7 of 7: chorismate synthase (EC 4.2.3.5). Genes: aroC (SAMN02745204_00785, A0A1M4UWZ9)
  5-O-(1-carboxyvinyl)-3-phosphoshikimate = chorismate + phosphate [RHEA:21020]
